Adenosylcobalamin biosynthesis in Planotetraspora thailandica

Class: Cofactor biosynthesis. Proteins placed by automatic annotation (unreviewed entries).

Sub-pathway: cob(II)yrinate a,c-diamide from precorrin-2 (aerobic route)
Step 9 of 10: hydrogenobyrinic acid a,c-diamide synthase (glutamine-hydrolyzing) (EC 6.3.5.9). Genes: cobB_1 (Pth03_01890, A0A8J3XT48)
  hydrogenobyrinate + 2 L-glutamine + 2 ATP + 2 H2O = hydrogenobyrinate a,c-diamide + 2 L-glutamate + 2 ADP + 2 phosphate + 2 H(+) [RHEA:12544]

Sub-pathway: cob(II)yrinate a,c-diamide from sirohydrochlorin (anaerobic route)
Step 6 of 10: cobalt-precorrin-5B (C(1))-methyltransferase (EC 2.1.1.195). Genes: cbiD (Pth03_68120, A0A8J4DD96)
  Co-precorrin-5B + S-adenosyl-L-methionine = Co-precorrin-6A + S-adenosyl-L-homocysteine [RHEA:26285]

Sub-pathway: adenosylcobalamin from cob(II)yrinate a,c-diamide
Step 2 of 7: corrinoid adenosyltransferase (EC 2.5.1.17). Genes: Pth03_47760 (A0A8J3V2X6)
  2 cob(II)yrinate a,c diamide + reduced [electron-transfer flavoprotein] + 2 ATP = 2 adenosylcob(III)yrinate a,c-diamide + 2 triphosphate + oxidized [electron-transfer flavoprotein] + 3 H(+) [RHEA:11528]
  2 cob(II)alamin + reduced [electron-transfer flavoprotein] + 2 ATP = 2 adenosylcob(III)alamin + 2 triphosphate + oxidized [electron-transfer flavoprotein] + 3 H(+) [RHEA:28671]
Step 5 of 7: adenosylcobinamide-phosphate guanylyltransferase (EC 2.7.7.62); adenosylcobinamide kinase (EC 2.7.1.156). Genes: Pth03_38110 (A0A8J3V4J3)
  adenosylcob(III)inamide phosphate + GTP + H(+) = adenosylcob(III)inamide-GDP + diphosphate [RHEA:22712]
  adenosylcob(III)inamide + ATP = adenosylcob(III)inamide phosphate + ADP + H(+) [RHEA:15769]
  adenosylcob(III)inamide + GTP = adenosylcob(III)inamide phosphate + GDP + H(+) [RHEA:15765]
Step 7 of 7: adenosylcobinamide-GDP ribazoletransferase (EC 2.7.8.26). Genes: cobS (Pth03_38100, A0A8J3V2A8)
  alpha-ribazole 5'-phosphate + adenosylcob(III)inamide-GDP = adenosylcob(III)alamin 5'-phosphate + GMP + H(+) [RHEA:23560]
  alpha-ribazole + adenosylcob(III)inamide-GDP = adenosylcob(III)alamin + GMP + H(+) [RHEA:16049]

Not placed at a step:
Other members. Genes: cobQ (Pth03_09170, A0A8J3UV37), cobD (Pth03_39290, A0A8J3V3P5), cobI (Pth03_68100, A0A8J3Y093), Pth03_68110 (A0A8J3Y096), cobH (Pth03_68090, A0A8J3Y0B0), cobM (Pth03_68130, A0A8J4DD70), cobL (Pth03_68140, A0A8J4DDX0)
